A KEGG organism pathway
Organism: Malaciobacter mytili (Prokaryotes > Bacteria > Campylobacterota > Malaciobacter)
Projected from a reference pathway through KEGG orthologs, so not all of it need apply to this organism.

Reaction sequence 1:
1. Phosphoenolpyruvate + D-Erythrose 4-phosphate => 2-Dehydro-3-deoxy-D-arabino-heptonate 7-phosphate. Phosphoenolpyruvate + D-Erythrose 4-phosphate + H2O <=> 2-Dehydro-3-deoxy-D-arabino-heptonate 7-phosphate + Orthophosphate (R01826, EC 2.5.1.54). Catalysed by 3-deoxy-7-phosphoheptulonate synthase: aroG (AMYT_2468).
2. 2-Dehydro-3-deoxy-D-arabino-heptonate 7-phosphate => 3-Dehydroquinate. 2-Dehydro-3-deoxy-D-arabino-heptonate 7-phosphate <=> 3-Dehydroquinate + Orthophosphate (R03083, EC 4.2.3.4). Catalysed by 3-dehydroquinate synthase: aroB (AMYT_1309).
3. 3-Dehydroquinate <=> 3-Dehydroshikimate. 3-Dehydroquinate <=> 3-Dehydroshikimate + H2O (R03084, EC 4.2.1.10). Catalysed by 3-dehydroquinate dehydratase II: aroD (AMYT_0592).
4. 3-Dehydroshikimate <=> Shikimate. Shikimate + NADP+ <=> 3-Dehydroshikimate + NADPH + H+ (R02413, EC 1.1.1.25). Catalysed by shikimate dehydrogenase: aroE (AMYT_1587).
5. Shikimate => Shikimate 3-phosphate. ATP + Shikimate <=> ADP + Shikimate 3-phosphate (R02412, EC 2.7.1.71). Catalysed by shikimate kinase: aroK (AMYT_0484).
6. Shikimate 3-phosphate <=> 5-O-(1-Carboxyvinyl)-3-phosphoshikimate. Phosphoenolpyruvate + Shikimate 3-phosphate <=> Orthophosphate + 5-O-(1-Carboxyvinyl)-3-phosphoshikimate (R03460, EC 2.5.1.19). Catalysed by 3-phosphoshikimate 1-carboxyvinyltransferase: aroA (AMYT_0357).
7. 5-O-(1-Carboxyvinyl)-3-phosphoshikimate => Chorismate. 5-O-(1-Carboxyvinyl)-3-phosphoshikimate <=> Chorismate + Orthophosphate (R01714, EC 4.2.3.5). Catalysed by chorismate synthase: aroC (AMYT_2072).

Reaction sequence 2:
1. Chorismate => Anthranilate. Chorismate + Ammonia <=> Anthranilate + Pyruvate + H2O (R00985, EC 4.1.3.27). Catalysed by anthranilate synthase component I: trpE (AMYT_0854); anthranilate synthase component II: trpG (AMYT_2325). Alternatively: Chorismate + L-Glutamine <=> Anthranilate + Pyruvate + L-Glutamate (R00986, EC 4.1.3.27). Catalysed by anthranilate synthase component I: trpE; anthranilate synthase component II: trpG.
2. Anthranilate <=> N-(5-Phospho-D-ribosyl)anthranilate. N-(5-Phospho-D-ribosyl)anthranilate + Diphosphate <=> Anthranilate + 5-Phospho-alpha-D-ribose 1-diphosphate (R01073, EC 2.4.2.18). Catalysed by anthranilate phosphoribosyltransferase: trpD (AMYT_1410).
3. N-(5-Phospho-D-ribosyl)anthranilate <=> 1-(2-Carboxyphenylamino)-1-deoxy-D-ribulose 5-phosphate (R03509, EC 5.3.1.24). Catalysed by phosphoribosylanthranilate isomerase: trpF (AMYT_1873).
4. 1-(2-Carboxyphenylamino)-1-deoxy-D-ribulose 5-phosphate <=> Indoleglycerol phosphate. 1-(2-Carboxyphenylamino)-1-deoxy-D-ribulose 5-phosphate <=> Indoleglycerol phosphate + CO2 + H2O (R03508, EC 4.1.1.48). Catalysed by indole-3-glycerol phosphate synthase: trpC (AMYT_1863).
5. Indoleglycerol phosphate <=> L-Tryptophan. L-Serine + Indoleglycerol phosphate <=> L-Tryptophan + D-Glyceraldehyde 3-phosphate + H2O (R02722, EC 4.2.1.20). Catalysed by tryptophan synthase alpha chain: trpA (AMYT_2181); tryptophan synthase beta chain: trpB1 (AMYT_0921), trpB2 (AMYT_1383).

Reaction sequence 3:
1. Chorismate <=> Prephenate (R01715, EC 5.4.99.5). Catalysed by chorismate mutase / prephenate dehydratase: pheA (AMYT_0302).
2. Prephenate <=> 3-(4-Hydroxyphenyl)pyruvate. Prephenate + NAD+ <=> 3-(4-Hydroxyphenyl)pyruvate + CO2 + NADH + H+ (R01728, EC 1.3.1.12). Catalysed by prephenate dehydrogenase: tyrA (AMYT_1469).
3. 3-(4-Hydroxyphenyl)pyruvate <=> L-Tyrosine. L-Tyrosine + 2-Oxoglutarate <=> 3-(4-Hydroxyphenyl)pyruvate + L-Glutamate (R00734, EC 2.6.1.1, 2.6.1.9). Catalysed by aspartate aminotransferase: aspB (AMYT_1794); histidinol-phosphate aminotransferase: hisC (AMYT_0303).

Further reactions:
  Prephenate => Phenylpyruvate. Prephenate <=> Phenylpyruvate + H2O + CO2 (R01373, EC 4.2.1.51). Catalysed by chorismate mutase / prephenate dehydratase: pheA.
  Phenylpyruvate <=> L-Phenylalanine. L-Phenylalanine + 2-Oxoglutarate <=> Phenylpyruvate + L-Glutamate (R00694, EC 2.6.1.1, 2.6.1.9). Catalysed by aspartate aminotransferase: aspB; histidinol-phosphate aminotransferase: hisC.
  L-Arogenate => L-Phenylalanine. L-Arogenate <=> L-Phenylalanine + H2O + CO2 (R00691, EC 4.2.1.51). Catalysed by chorismate mutase / prephenate dehydratase: pheA.
  Indoleglycerol phosphate <=> Indole. Indoleglycerol phosphate <=> Indole + D-Glyceraldehyde 3-phosphate (R02340, EC 4.2.1.20). Catalysed by tryptophan synthase alpha chain: trpA; tryptophan synthase beta chain: trpB1, trpB2.
  Indole => L-Tryptophan. L-Serine + Indole <=> L-Tryptophan + H2O (R00674, EC 4.2.1.20). Catalysed by tryptophan synthase alpha chain: trpA; tryptophan synthase beta chain: trpB1, trpB2.

Name of this pathway: Phenylalanine, tyrosine and tryptophan biosynthesis - Malaciobacter mytili
KEGG pathway amyt00400
Class: Metabolism > Amino acid metabolism

Modules complete in this genome:
  Shikimate pathway, phosphoenolpyruvate + erythrose-4P => chorismate (M00022)
  Tryptophan biosynthesis, chorismate => tryptophan (M00023)
